MapMan bin: Photosynthesis > photophosphorylation > chlororespiration > NADH dehydrogenase-like (NDH) complex > assembly and maintenance > assembly factor (CRR41)
Species: Allium sativum
Database: MapMan bin assignment (PLAZA 5.0)
Identifier: 1.1.8.1.6.8
Parent bin: Photosynthesis > photophosphorylation > chlororespiration > NADH dehydrogenase-like (NDH) complex > assembly and maintenance

Genes assigned to this bin (1):
- Asa2G00342
